Organism: Fragaria vesca
Source: MapMan bin assignment (PLAZA 5.0)

Genes assigned to this bin (7):
FvH4_5g00270, FvH4_1g13690, FvH4_7g31160, FvH4_7g27620, FvH4_3g04100, FvH4_1g21200, FvH4_5g37780

MapMan bin: Carbohydrate metabolism > trehalose metabolism > trehalose-6-phosphate phosphatase
Identifier: 3.3.2
Parent bin: Carbohydrate metabolism > trehalose metabolism
